Pathway: Glycerophospholipid metabolism - Streptomyces cavourensis
KEGG pathway scav00564
Organism: Streptomyces cavourensis (Prokaryotes > Bacteria > Actinomycetota > Streptomyces)
The steps and any description are KEGG's general ones. This genome's genes are matched to them by orthology.
Class: Metabolism > Lipid metabolism

Phosphatidylethanolamine (PE) biosynthesis, PA => PS => PE (module M00093, complete in this genome)
(1) Phosphatidate => CDP-diacylglycerol. CTP + Phosphatidate <=> Diphosphate + CDP-diacylglycerol (R01799, EC 2.7.7.41). Catalysed by phosphatidate cytidylyltransferase: CVT27_25550.
(2) CDP-diacylglycerol => Phosphatidylserine. CDP-diacylglycerol + L-Serine <=> CMP + Phosphatidylserine (R01800, EC 2.7.8.8). Catalysed by CDP-diacylglycerol---serine O-phosphatidyltransferase: pssA (CVT27_29010).
(3) Phosphatidylserine => Phosphatidylethanolamine. Phosphatidylserine <=> Phosphatidylethanolamine + CO2 (R02055, EC 4.1.1.65). Catalysed by phosphatidylserine decarboxylase: CVT27_29015.

Further reactions
  1,2-Diacyl-sn-glycerol => Phosphatidate. ATP + 1,2-Diacyl-sn-glycerol <=> ADP + Phosphatidate (R02240, EC 2.7.1.107). Catalysed by diacylglycerol kinase (ATP): CVT27_04745.
  Phosphatidylcholine => Choline phosphate + 1,2-Diacyl-sn-glycerol. Phosphatidylcholine + H2O <=> 1,2-Diacyl-sn-glycerol + Choline phosphate (R01312, EC 3.1.4.3). Catalysed by phospholipase C: CVT27_24830, CVT27_30370.
  sn-Glycero-3-phosphocholine => sn-Glycerol 3-phosphate + Choline. sn-Glycero-3-phosphocholine + H2O <=> Choline + sn-Glycerol 3-phosphate (R01030, EC 3.1.4.46). Catalysed by glycerophosphoryl diester phosphodiesterase: CVT27_02165, CVT27_03715, CVT27_04390, CVT27_06410, CVT27_16750, CVT27_25620.
  sn-Glycerol 3-phosphate <=> Glycerone phosphate. sn-Glycerol 3-phosphate + NAD+ <=> Glycerone phosphate + NADH + H+ (R00842, EC 1.1.1.94). Catalysed by glycerol-3-phosphate dehydrogenase (NAD(P)+): CVT27_25285.
  1-Acyl-sn-glycerol 3-phosphate => Phosphatidate. Phosphatidate + CoA <=> 1-Acyl-sn-glycerol 3-phosphate + Acyl-CoA (R02241, EC 2.3.1.51). Catalysed by 1-acyl-sn-glycerol-3-phosphate acyltransferase: CVT27_02955, CVT27_04395, CVT27_05435, CVT27_07305.
  Glycerone phosphate => sn-Glycerol 1-phosphate. sn-Glycerol 1-phosphate + NAD+ <=> Glycerone phosphate + NADH + H+ (R05679, EC 1.1.1.261). Catalysed by glycerol-1-phosphate dehydrogenase [NAD(P)+]: CVT27_29990.
  Glycerone phosphate => sn-Glycerol 1-phosphate. sn-Glycerol 1-phosphate + NADP+ <=> Glycerone phosphate + NADPH + H+ (R05680, EC 1.1.1.261). Catalysed by glycerol-1-phosphate dehydrogenase [NAD(P)+]: CVT27_29990.
  sn-Glycerol 3-phosphate <=> Glycerone phosphate. sn-Glycerol 3-phosphate + NADP+ <=> Glycerone phosphate + NADPH + H+ (R00844, EC 1.1.1.94). Catalysed by glycerol-3-phosphate dehydrogenase (NAD(P)+): CVT27_25285.
  sn-Glycerol 3-phosphate <=> Glycerone phosphate. sn-Glycerol 3-phosphate + FAD <=> Glycerone phosphate + FADH2 (R00848, EC 1.1.5.3). Catalysed by glycerol-3-phosphate dehydrogenase: CVT27_04900, CVT27_21145.
  sn-Glycerol 3-phosphate => CDP-glycerol. CTP + sn-Glycerol 3-phosphate <=> Diphosphate + CDP-glycerol (R00856, EC 2.7.7.39). Catalysed by glycerol-3-phosphate cytidylyltransferase: CVT27_27115.
  Phosphatidylethanolamine => Ethanolamine phosphate + 1,2-Diacyl-sn-glycerol. Phosphatidylethanolamine + H2O <=> 1,2-Diacyl-sn-glycerol + Ethanolamine phosphate (R02052, EC 3.1.4.3). Catalysed by phospholipase C: CVT27_24830, CVT27_30370.
  sn-Glycero-3-phosphoethanolamine => Ethanolamine + sn-Glycerol 3-phosphate. sn-Glycero-3-phosphoethanolamine + H2O <=> Ethanolamine + sn-Glycerol 3-phosphate (R01470, EC 3.1.4.46). Catalysed by glycerophosphoryl diester phosphodiesterase: CVT27_02165, CVT27_03715, CVT27_04390, CVT27_06410, CVT27_16750, CVT27_25620.
  CDP-diacylglycerol => Phosphatidylglycerophosphate. CDP-diacylglycerol + sn-Glycerol 3-phosphate <=> CMP + Phosphatidylglycerophosphate (R01801, EC 2.7.8.5). Catalysed by CDP-diacylglycerol---glycerol-3-phosphate 3-phosphatidyltransferase: CVT27_04185, pgsA (CVT27_26015).
  Phosphatidylglycerol => 1,2-Diacyl-sn-glycerol + 1,2-Diacyl-sn-glycerol. Phosphatidylglycerol + H2O <=> 1,2-Diacyl-sn-glycerol + sn-Glycerol 3-phosphate (R02027, EC 3.1.4.3). Catalysed by phospholipase C: CVT27_24830, CVT27_30370.
  CDP-diacylglycerol + Phosphatidylglycerol => Cardiolipin. Phosphatidylglycerol + CDP-diacylglycerol <=> Cardiolipin + CMP (R02030, EC 2.7.8.41). Catalysed by cardiolipin synthase (CMP-forming): CVT27_03550.
  Phosphatidylglycerol => Cardiolipin. 2 Phosphatidylglycerol <=> Cardiolipin + Glycerol (R07390, EC 2.7.8.-). Catalysed by cardiolipin synthase A/B: CVT27_13540.

Modules complete in this genome
  Phosphatidylethanolamine (PE) biosynthesis, PA => PS => PE (M00093)
